A KEGG organism pathway
Organism: Actinomyces sp. Chiba101 (Prokaryotes > Bacteria > Actinomycetota > Actinomyces)
Projected from a reference pathway through KEGG orthologs, so not all of it need apply to this organism.

## Reactions
Dolichyl phosphate D-mannose + [Protein]-L-serine => (Man)1 (Ser/Thr)1. Dolichyl phosphate D-mannose + [Protein]-L-serine <=> Dolichyl phosphate + G13027 (R07620, EC 2.4.1.109). Catalysed by dolichyl-phosphate-mannose-protein mannosyltransferase: CHIBA101_2188.

This pathway is Mannose type O-glycan biosynthesis - Actinomyces sp. Chiba101.
KEGG pathway actc00515
Class: Metabolism > Glycan biosynthesis and metabolism

Biosynthesis of mammalian O-mannosyl glycans is initiated by the transfer of mannose from mannose-P-Dol to serine or threonine residue, followed by extensions with N-acetylglucosamine (GlcNAc) and galactose (Gal) to generate core M1, M2 and M3 glycans. Core M1 and M2 glycans can then be further attached by fucose residues, sialic acid terminals and sulfatded glucuroinc acid terminals. Core M3 glycan is involved in the synthesis of alpha-dystroglycan, a heavily glycosylated protein found in muscle and brain tissues. Core M3 glycan contains a tandem repeat of ribitol 5-phosphate (Rbo5P) and -alpha3-GlcA-beta3-Xyl- repeating structures. Defects of genes encoding core glycans and modified core M3 glycans are associated with various congenital diseases, such as muscular dystrophies caused by reduced O-mannosylation of alpha-dystroglycan in skeletal muscles.
